Organism: Streptomyces hainanensis. Proteins placed by automatic annotation (unreviewed entries).

Other members. Genes: pup (E1283_05540, A0A4R4TK37), pafA (E1283_05515, A0A4R4TKA3), prcB (E1283_05535, A0A4R4TKE5), prcB (E1283_11110, A0A4R4TP56), prcA (E1283_05530, A0A4R4TVT4)

Pathway: proteasomal Pup-dependent pathway (protein degradation) in Streptomyces hainanensis.
